# Cysteine and methionine metabolism - Metamycoplasma equirhinis
KEGG pathway meqr00270
Organism: Metamycoplasma equirhinis (Prokaryotes > Bacteria > Mycoplasmatota > Metamycoplasma)
Derived from the reference map by orthology, which does not show that the pathway is active here.
Class: Metabolism > Amino acid metabolism

Reactions:
L-Methionine => S-Adenosyl-L-methionine. Orthophosphate + Diphosphate + S-Adenosyl-L-methionine <=> ATP + L-Methionine + H2O (R00177, EC 2.5.1.6). Catalysed by S-adenosylmethionine synthetase: metK (JPM7_1430).
5'-Methylthioadenosine => 5-Methylthio-D-ribose. 5'-Methylthioadenosine + H2O <=> Adenine + 5-Methylthio-D-ribose (R01401, EC 3.2.2.9). Catalysed by adenosylhomocysteine nucleosidase: JPM7_0070.
S-Adenosyl-L-homocysteine => S-Ribosyl-L-homocysteine. S-Adenosyl-L-homocysteine + H2O <=> S-Ribosyl-L-homocysteine + Adenine (R00194, EC 3.2.2.9). Catalysed by adenosylhomocysteine nucleosidase: JPM7_0070.
Mercaptopyruvate => 3-Mercaptolactate. 3-Mercaptolactate + NAD+ <=> Mercaptopyruvate + NADH + H+ (R03104, EC 1.1.1.27). Catalysed by L-lactate dehydrogenase: ldh (JPM7_0830).
